Cysteine Metabolism in Smaragdicoccus niigatensis DSM 44881 NBRC 103563
Subsystem of EMBL GEMs Smaragdicoccus niigatensis DSM 44881 NBRC 103563, a genome-scale metabolic model of Smaragdicoccus niigatensis DSM 44881 NBRC 103563. It holds 8 reactions and 13 genes.
The model file names no subsystems; reactions are grouped by the subsystem or pathway that their identifiers have in BiGG, VMH, KEGG or MetaCyc, so a group may be only a fragment of its pathway.

- Cys-Gly + H2O => L-Cysteine + Glycine in the cytosol. Alanyl aminopeptidase (cys-gly) (EC 3.4.13.18), encoded by WP_018160948.1 or WP_018161203.1.
- O-Acetyl-L-serine + Reduced thioredoxin + Thiosulfate <=> Acetate + L-Cysteine + H+ + Sulfite + Oxidized thioredoxin in the cytosol. Cysteine synthase  Thiosulfate (EC 2.5.1.47, 2.5.1.49, 4.2.99.8), no gene assigned.
- ATP + GTP + H2O + Sulfate => Adenosine 5'-phosphosulfate + GDP + Phosphate + Diphosphate in the cytosol. Sulfate adenyltransferase (EC 2.7.7.4), encoded by WP_018163575.1 or (WP_018161435.1 and WP_018161436.1).
- Adenosine 5'-phosphosulfate + ATP => ADP + H+ + 3'-Phosphoadenylyl sulfate in the cytosol. Adenylyl-sulfate kinase (EC 2.7.1.25), encoded by WP_081628852.1 or (WP_018161435.1 and WP_018161436.1).
- 3'-Phosphoadenylyl sulfate + Reduced thioredoxin => 2 H+ + Adenosine 3',5'-bisphosphate + Sulfite + Oxidized thioredoxin in the cytosol. Phosphoadenylyl-sulfate reductase (thioredoxin) (EC 1.8.4.8), encoded by WP_018160016.1 or WP_018160616.1 or WP_018161309.1.
- H2O + Adenosine 3',5'-bisphosphate => AMP + Phosphate in the cytosol. 3',5'-bisphosphate nucleotidase (EC 3.1.3.7), encoded by WP_018161434.1.
- Acetyl-CoA + L-Serine <=> O-Acetyl-L-serine + CoA in the cytosol. Serine O-acetyltransferase (EC 2.3.1.30), encoded by WP_018161416.1.
- O-Acetyl-L-serine + Hydrogen sulfide => Acetate + L-Cysteine + H+ in the cytosol. Cysteine synthase (EC 2.5.1.65), encoded by WP_018161125.1 or WP_018163624.1.